One subsystem of EMBL GEMs Jiangella gansuensis DSM 44835, a genome-scale metabolic model of Jiangella gansuensis DSM 44835: 62 reactions and 18 genes.
The model file names no subsystems; reactions are grouped by the subsystem or pathway that their identifiers have in BiGG, VMH, KEGG or MetaCyc, so a group may be only a fragment of its pathway.

- 2-Acyl-sn-glycero-3-phosphoethanolamine (n-C12:0) + ATP + Dodecanoate (n-C12:0) -> AMP + Phosphatidylethanolamine (didodecanoyl, n-C12:0) + Diphosphate in the cytosol. 2-acyl-glycerophospho-ethanolamine acyltransferase (n-C12:0), encoded by WP_084469455.1.
- 2-Acyl-sn-glycero-3-phosphoethanolamine (n-C14:0) + ATP + Tetradecanoate (n-C14:0) -> AMP + Phosphatidylethanolamine (ditetradecanoyl, n-C14:0) + Diphosphate in the cytosol. 2-acyl-glycerophospho-ethanolamine acyltransferase (n-C14:0), encoded by WP_084469455.1.
- 2-Acyl-sn-glycero-3-phosphoethanolamine (n-C14:1) + ATP + Tetradecenoate (n-C14:1) -> AMP + Phosphatidylethanolamine (ditetradec-7-enoyl, n-C14:1) + Diphosphate in the cytosol. 2-acyl-glycerophospho-ethanolamine acyltransferase (n-C14:1), encoded by WP_084469455.1.
- 2-Acyl-sn-glycero-3-phosphoethanolamine (n-C16:0) + ATP + Hexadecanoate (n-C16:0) -> AMP + Phosphatidylethanolamine (dihexadecanoyl, n-C16:0) + Diphosphate in the cytosol. 2-acyl-glycerophospho-ethanolamine acyltransferase (n-C16:0) (EC 2.3.1.40), encoded by WP_084469455.1.
- 2-Acyl-sn-glycero-3-phosphoethanolamine (n-C16:1) + ATP + Hexadecenoate (n-C16:1) -> AMP + Phosphatidylethanolamine (dihexadec-9enoyl, n-C16:1) + Diphosphate in the cytosol. 2-acyl-glycerophospho-ethanolamine acyltransferase (n-C16:1), encoded by WP_084469455.1.
- 2-Acyl-sn-glycero-3-phosphoethanolamine (n-C18:0) + ATP + Octadecanoate (n-C18:0) -> AMP + Phosphatidylethanolamine (dioctadecanoyl, n-C18:0) + Diphosphate in the cytosol. 2-acyl-glycerophospho-ethanolamine acyltransferase (n-C18:0) (EC 2.3.1.40), encoded by WP_084469455.1.
- 2-Acyl-sn-glycero-3-phosphoethanolamine (n-C18:1) + ATP + Octadecenoate (n-C18:1) -> AMP + Phosphatidylethanolamine (dioctadec-11-enoyl, n-C18:1) + Diphosphate in the cytosol. 2-acyl-glycerophospho-ethanolamine acyltransferase (n-C18:1), encoded by WP_084469455.1.
- 2-Acyl-sn-glycero-3-phosphoglycerol (n-C12:0) + ATP + Dodecanoate (n-C12:0) -> AMP + Phosphatidylglycerol (didodecanoyl, n-C12:0) + Diphosphate in the cytosol. 2-acyl-glycerophospho-glycerol acyltransferase (n-C12:0), encoded by WP_084469455.1.
- 2-Acyl-sn-glycero-3-phosphoglycerol (n-C14:0) + ATP + Tetradecanoate (n-C14:0) -> AMP + Phosphatidylglycerol (ditetradecanoyl, n-C14:0) + Diphosphate in the cytosol. 2-acyl-glycerophospho-glycerol acyltransferase (n-C14:0), encoded by WP_084469455.1.
- 2-Acyl-sn-glycero-3-phosphoglycerol (n-C14:1) + ATP + Tetradecenoate (n-C14:1) -> AMP + Phosphatidylglycerol (ditetradec-7-enoyl, n-C14:1) + Diphosphate in the cytosol. 2-acyl-glycerophospho-glycerol acyltransferase (n-C14:1), encoded by WP_084469455.1.
- 2-Acyl-sn-glycero-3-phosphoglycerol (n-C16:0) + ATP + Hexadecanoate (n-C16:0) -> AMP + Phosphatidylglycerol (dihexadecanoyl, n-C16:0) + Diphosphate in the cytosol. 2-acyl-glycerophospho-glycerol acyltransferase (n-C16:0), encoded by WP_084469455.1.
- 2-Acyl-sn-glycero-3-phosphoglycerol (n-C16:1) + ATP + Hexadecenoate (n-C16:1) -> AMP + Phosphatidylglycerol (dihexadec-9-enoyl, n-C16:1) + Diphosphate in the cytosol. 2-acyl-glycerophospho-glycerol acyltransferase (n-C16:1), encoded by WP_084469455.1.
- 2-Acyl-sn-glycero-3-phosphoglycerol (n-C18:0) + ATP + Octadecanoate (n-C18:0) -> AMP + Phosphatidylglycerol (dioctadecanoyl, n-C18:0) + Diphosphate in the cytosol. 2-acyl-glycerophospho-glycerol acyltransferase (n-C18:0), encoded by WP_084469455.1.
- 2-Acyl-sn-glycero-3-phosphoglycerol (n-C18:1) + ATP + Octadecenoate (n-C18:1) -> AMP + Phosphatidylglycerol (dioctadec-11-enoyl, n-C18:1) + Diphosphate in the cytosol. 2-acyl-glycerophospho-glycerol acyltransferase (n-C18:1), encoded by WP_084469455.1.
- 1,2-Diacyl-sn-glycerol (didodecanoyl, n-C12:0) + ATP -> ADP + H+ + 1,2-didodecanoyl-sn-glycerol 3-phosphate in the cytosol. Diacylglycerol kinase (n-C12:0), encoded by WP_026875156.1.
- 1,2-Diacyl-sn-glycerol (ditetradec-7-enoyl, n-C14:1) + ATP -> ADP + H+ + 1,2-ditetradec-7-enoyl-sn-glycerol 3-phosphate in the cytosol. Diacylglycerol kinase (n-C14:1), encoded by WP_026875156.1.
- 1,2-Diacyl-sn-glycerol (dihexadecanoyl, n-C16:0) + ATP -> ADP + H+ + 1,2-dihexadecanoyl-sn-glycerol 3-phosphate in the cytosol. Diacylglycerol kinase (n-C16:0) (EC 2.7.1.107), encoded by WP_026875156.1 or WP_026877858.1.
- CTP + H+ + 1,2-dihexadecanoyl-sn-glycerol 3-phosphate -> CDP-1,2-dihexadecanoylglycerol + Diphosphate in the cytosol. CDP-diacylglycerol synthetase (n-C16:0) (EC 2.7.7.41), encoded by WP_026875517.1.
- CDP-1,2-dihexadecanoylglycerol + Glycerol 3-phosphate -> CMP + H+ + Phosphatidylglycerophosphate (dihexadecanoyl, n-C16:0) in the cytosol. Phosphatidylglycerol synthase (n-C16:0) (EC 2.7.8.5), encoded by WP_026875838.1 or WP_084469607.1.
- Sn-Glycero-3-phosphocholine + H2O -> Choline + Glycerol 3-phosphate + H+ in the cytosol. Glycerophosphodiester phosphodiesterase (Glycerophosphocholine) (EC 3.1.4.46), encoded by WP_026874549.1 or WP_035812643.1 or WP_035815022.1.
- Glycerol 3-phosphate + Myristoyl-ACP (n-C14:0ACP) -> 1-tetradecanoyl-sn-glycerol 3-phosphate + Acyl carrier protein in the cytosol. Glycerol-3-phosphate acyltransferase (C14:0) (EC 2.3.1.15), no gene assigned.
- 1-tetradecanoyl-sn-glycerol 3-phosphate + Myristoyl-ACP (n-C14:0ACP) -> Acyl carrier protein + 1,2-ditetradecanoyl-sn-glycerol 3-phosphate in the cytosol. 1-tetradecanoyl-sn-glycerol 3-phosphate O-acyltransferase (n-C14:0) (EC 2.3.1.51), encoded by WP_084470433.1.
- Glycerol 3-phosphate + Palmitoyl-ACP (n-C16:0ACP) -> 1-hexadecanoyl-sn-glycerol 3-phosphate + Acyl carrier protein in the cytosol. Glycerol-3-phosphate acyltransferase (C16:0) (EC 2.3.1.15), no gene assigned.
- 1-hexadecanoyl-sn-glycerol 3-phosphate + Palmitoyl-ACP (n-C16:0ACP) -> Acyl carrier protein + 1,2-dihexadecanoyl-sn-glycerol 3-phosphate in the cytosol. 1-hexadecanoyl-sn-glycerol 3-phosphate O-acyltransferase (n-C16:0) (EC 2.3.1.51), encoded by WP_026875782.1 or WP_035812733.1 or WP_051426732.1 or WP_084470433.1.
- Glycerol 3-phosphate + Cis-hexadec-9-enoyl-[acyl-carrier protein] (n-C16:1) -> 1-hexadec-9-enoyl-sn-glycerol 3-phosphate + Acyl carrier protein in the cytosol. Glycerol-3-phosphate acyltransferase (C16:1) (EC 2.3.1.15), no gene assigned.
- 1-hexadec-9-enoyl-sn-glycerol 3-phosphate + Cis-hexadec-9-enoyl-[acyl-carrier protein] (n-C16:1) -> Acyl carrier protein + 1,2-dihexadec-9-enoyl-sn-glycerol 3-phosphate in the cytosol. 1-hexadec-7-enoyl-sn-glycerol 3-phosphate O-acyltransferase (n-C16:1) (EC 2.3.1.51), encoded by WP_026875782.1 or WP_084470433.1.
- Glycerol 3-phosphate + Octadecanoyl-ACP (n-C18:0ACP) -> 1-octadecanoyl-sn-glycerol 3-phosphate + Acyl carrier protein in the cytosol. Glycerol-3-phosphate acyltransferase (C18:0) (EC 2.3.1.15), no gene assigned.
- 1-octadecanoyl-sn-glycerol 3-phosphate + Octadecanoyl-ACP (n-C18:0ACP) -> Acyl carrier protein + 1,2-dioctadecanoyl-sn-glycerol 3-phosphate in the cytosol. 1-octadecanoyl-sn-glycerol 3-phosphate O-acyltransferase (n-C18:0) (EC 2.3.1.51), encoded by WP_026875782.1 or WP_084470433.1.
- Glycerol 3-phosphate + Cis-octadec-11-enoyl-[acyl-carrier protein] (n-C18:1) -> 1-octadec-11-enoyl-sn-glycerol 3-phosphate + Acyl carrier protein in the cytosol. Glycerol-3-phosphate acyltransferase (C18:1) (EC 2.3.1.15), no gene assigned.
- 1-octadec-11-enoyl-sn-glycerol 3-phosphate + Cis-octadec-11-enoyl-[acyl-carrier protein] (n-C18:1) -> Acyl carrier protein + 1,2-dioctadec-11-enoyl-sn-glycerol 3-phosphate in the cytosol. 1-octadec-7-enoyl-sn-glycerol 3-phosphate O-acyltransferase (n-C18:1) (EC 2.3.1.51), encoded by WP_026875782.1 or WP_084470433.1.
- Glycerol 3-phosphate + NAD+ <-> Dihydroxyacetone phosphate + H+ + NADH in the cytosol. Glycerol-3-phosphate dehydrogenase (NAD) (EC 1.1.1.94), encoded by WP_026876683.1 or WP_084469533.1.
- Sn-Glycero-3-phosphoethanolamine + H2O -> Ethanolamine + Glycerol 3-phosphate + H+ in the cytosol. Glycerophosphodiester phosphodiesterase (Glycerophosphoethanolamine) (EC 3.1.4.46), encoded by WP_026874549.1 or WP_026876121.1 or WP_035812643.1 or WP_035815022.1 or WP_051426167.1 or WP_051426412.1.
- Glycerophosphoserine + H2O -> Glycerol 3-phosphate + H+ + L-Serine in the cytosol. Glycerophosphodiester phosphodiesterase (Glycerophosphoserine) (EC 3.1.4.46), encoded by WP_035812643.1.
- Glycerophosphoglycerol + H2O -> Glycerol + Glycerol 3-phosphate + H+ in the cytosol. Glycerophosphodiester phosphodiesterase (Glycerophosphoglycerol) (EC 3.1.4.46), encoded by WP_026874549.1 or WP_035812643.1.
- H2O + 1,2-didodecanoyl-sn-glycerol 3-phosphate -> 1,2-Diacyl-sn-glycerol (didodecanoyl, n-C12:0) + Phosphate in the periplasm. Phosphatidate phosphatase (periplasmic, n-C12:0), no gene assigned.
- H2O + 1,2-ditetradec-7-enoyl-sn-glycerol 3-phosphate -> 1,2-Diacyl-sn-glycerol (ditetradec-7-enoyl, n-C14:1) + Phosphate in the periplasm. Phosphatidate phosphatase (periplasmic, n-C14:1), no gene assigned.
- H2O + 1,2-dihexadecanoyl-sn-glycerol 3-phosphate -> 1,2-Diacyl-sn-glycerol (dihexadecanoyl, n-C16:0) + Phosphate in the periplasm. Phosphatidate phosphatase (periplasmic, n-C16:0) (EC 3.1.3.4), no gene assigned.
- H2O + Phosphatidylglycerophosphate (dihexadecanoyl, n-C16:0) -> Phosphatidylglycerol (dihexadecanoyl, n-C16:0) + Phosphate in the periplasm. Phosphatidylglycerol phosphate phosphatase (periplasm, n-C16:0) (EC 3.1.3.27), no gene assigned.
- H2O + Phosphatidylglycerol (dihexadecanoyl, n-C16:0) -> 2-Acyl-sn-glycero-3-phosphoglycerol (n-C16:0) + H+ + Hexadecanoate (n-C16:0) in the periplasm. Phospholipase A1 (phosphatidylglycerol, n-C16:0) (periplasm), no gene assigned.
- H2O + Phosphatidylglycerol (dihexadecanoyl, n-C16:0) -> 1-Acyl-sn-glycero-3-phosphoglycerol (n-C16:0) + H+ + Hexadecanoate (n-C16:0) in the periplasm. Phospholipase A2 (phosphatidylglycerol, n-C16:0) (periplasm), no gene assigned.
- 1-Acyl-sn-glycero-3-phosphoglycerol (n-C16:0) + H2O -> Glycerophosphoglycerol + H+ + Hexadecanoate (n-C16:0) in the periplasm. Lysophospholipase L1 (2-acylglycerophosphoglycerol, n-C16:0) (periplasm), no gene assigned.
- H2O + Phosphatidylethanolamine (didodecanoyl, n-C12:0) -> 2-Acyl-sn-glycero-3-phosphoethanolamine (n-C12:0) + Dodecanoate (n-C12:0) + H+ in the periplasm. Phospholipase A1 (phosphatidylethanolamine, n-C12:0) (periplasm), no gene assigned.
- H2O + Phosphatidylethanolamine (ditetradecanoyl, n-C14:0) -> 2-Acyl-sn-glycero-3-phosphoethanolamine (n-C14:0) + H+ + Tetradecanoate (n-C14:0) in the periplasm. Phospholipase A1 (phosphatidylethanolamine, n-C14:0) (periplasm), no gene assigned.
- H2O + Phosphatidylethanolamine (ditetradec-7-enoyl, n-C14:1) -> 2-Acyl-sn-glycero-3-phosphoethanolamine (n-C14:1) + H+ + Tetradecenoate (n-C14:1) in the periplasm. Phospholipase A1 (phosphatidylethanolamine, n-C14:1) (periplasm), no gene assigned.
- H2O + Phosphatidylethanolamine (dihexadecanoyl, n-C16:0) -> 2-Acyl-sn-glycero-3-phosphoethanolamine (n-C16:0) + H+ + Hexadecanoate (n-C16:0) in the periplasm. Phospholipase A1 (phosphatidylethanolamine, n-C16:0) (periplasm) (EC 3.1.1.32), no gene assigned.
- H2O + Phosphatidylethanolamine (dihexadec-9enoyl, n-C16:1) -> 2-Acyl-sn-glycero-3-phosphoethanolamine (n-C16:1) + H+ + Hexadecenoate (n-C16:1) in the periplasm. Phospholipase A1 (phosphatidylethanolamine, n-C16:1) (periplasm), no gene assigned.
- H2O + Phosphatidylethanolamine (dioctadecanoyl, n-C18:0) -> 2-Acyl-sn-glycero-3-phosphoethanolamine (n-C18:0) + H+ + Octadecanoate (n-C18:0) in the periplasm. Phospholipase A1 (phosphatidylethanolamine, n-C18:0) (periplasm) (EC 3.1.1.32), no gene assigned.
- H2O + Phosphatidylethanolamine (dioctadec-11-enoyl, n-C18:1) -> 2-Acyl-sn-glycero-3-phosphoethanolamine (n-C18:1) + H+ + Octadecenoate (n-C18:1) in the periplasm. Phospholipase A1 (phosphatidylethanolamine, n-C18:1) (periplasm), no gene assigned.
- H2O + Phosphatidylglycerol (didodecanoyl, n-C12:0) -> 2-Acyl-sn-glycero-3-phosphoglycerol (n-C12:0) + Dodecanoate (n-C12:0) + H+ in the periplasm. Phospholipase A1 (phosphatidylglycerol, n-C12:0) (periplasm), no gene assigned.
- H2O + Phosphatidylglycerol (ditetradecanoyl, n-C14:0) -> 2-Acyl-sn-glycero-3-phosphoglycerol (n-C14:0) + H+ + Tetradecanoate (n-C14:0) in the periplasm. Phospholipase A1 (phosphatidylglycerol, n-C14:0) (periplasm), no gene assigned.
- H2O + Phosphatidylglycerol (ditetradec-7-enoyl, n-C14:1) -> 2-Acyl-sn-glycero-3-phosphoglycerol (n-C14:1) + H+ + Tetradecenoate (n-C14:1) in the periplasm. Phospholipase A1 (phosphatidylglycerol, n-C14:1) (periplasm), no gene assigned.
- H2O + Phosphatidylglycerol (dihexadec-9-enoyl, n-C16:1) -> 2-Acyl-sn-glycero-3-phosphoglycerol (n-C16:1) + H+ + Hexadecenoate (n-C16:1) in the periplasm. Phospholipase A1 (phosphatidylglycerol, n-C16:1) (periplasm), no gene assigned.
- H2O + Phosphatidylglycerol (dioctadecanoyl, n-C18:0) -> 2-Acyl-sn-glycero-3-phosphoglycerol (n-C18:0) + H+ + Octadecanoate (n-C18:0) in the periplasm. Phospholipase A1 (phosphatidylglycerol, n-C18:0) (periplasm), no gene assigned.
- H2O + Phosphatidylglycerol (dioctadec-11-enoyl, n-C18:1) -> 2-Acyl-sn-glycero-3-phosphoglycerol (n-C18:1) + H+ + Octadecenoate (n-C18:1) in the periplasm. Phospholipase A1 (phosphatidylglycerol, n-C18:1) (periplasm), no gene assigned.
- H2O + 1,2-ditetradecanoyl-sn-glycerol 3-phosphate -> 1-tetradecanoyl-sn-glycerol 3-phosphate + H+ + Tetradecanoate (n-C14:0) in the periplasm. Phospholipase A2 (phosphatidate, n-C14:0) (periplasm) (EC 3.1.1.4), no gene assigned.
- 1-tetradecanoyl-sn-glycerol 3-phosphate + H2O -> Glycerol 3-phosphate + H+ + Tetradecanoate (n-C14:0) in the periplasm. Lysophospholipase L1 (2-acylglycerophosphotidate, n-C14:0) (periplasm) (EC 3.1.1.5), no gene assigned.
- H2O + 1,2-dihexadec-9-enoyl-sn-glycerol 3-phosphate -> 1-hexadec-9-enoyl-sn-glycerol 3-phosphate + H+ + Hexadecenoate (n-C16:1) in the periplasm. Phospholipase A2 (phosphatidate, n-C16:1) (periplasm), no gene assigned.
- 1-hexadec-9-enoyl-sn-glycerol 3-phosphate + H2O -> Glycerol 3-phosphate + H+ + Hexadecenoate (n-C16:1) in the periplasm. Lysophospholipase L1 (2-acylglycerophosphotidate, n-C16:1) (periplasm), no gene assigned.
- H2O + 1,2-dioctadecanoyl-sn-glycerol 3-phosphate -> 1-octadecanoyl-sn-glycerol 3-phosphate + H+ + Octadecanoate (n-C18:0) in the periplasm. Phospholipase A2 (phosphatidate, n-C18:0) (periplasm) (EC 3.1.1.4), no gene assigned.
- 1-octadecanoyl-sn-glycerol 3-phosphate + H2O -> Glycerol 3-phosphate + H+ + Octadecanoate (n-C18:0) in the periplasm. Lysophospholipase L1 (2-acylglycerophosphotidate, n-C18:0) (periplasm) (EC 3.1.1.5), no gene assigned.
- H2O + 1,2-dioctadec-11-enoyl-sn-glycerol 3-phosphate -> 1-octadec-11-enoyl-sn-glycerol 3-phosphate + H+ + Octadecenoate (n-C18:1) in the periplasm. Phospholipase A2 (phosphatidate, n-C18:1) (periplasm), no gene assigned.
- 1-octadec-11-enoyl-sn-glycerol 3-phosphate + H2O -> Glycerol 3-phosphate + H+ + Octadecenoate (n-C18:1) in the periplasm. Lysophospholipase L1 (2-acylglycerophosphotidate, n-C18:1) (periplasm), no gene assigned.

Subsystem: Glycerophospholipid metabolism